Organism: Nicotiana tomentosiformis
Source: PlantRegMap

Genes with the motif in their promoter (896):
LOC104091425, LOC104113142, LOC104105867, LOC104098293, LOC104099093, LOC104084527, LOC104102437, LOC104099742, LOC104116745, LOC104100925, LOC104084945, LOC104097975, LOC104106714, LOC104089396, LOC104088660, LOC104117561, LOC104105245, LOC104096248, LOC104110189, LOC104089840, LOC104108092, LOC104090856, LOC104090317, LOC104105995, LOC104114209,
LOC104084601, LOC104119067, LOC104093629, LOC104087776, LOC104096642, LOC104087354, LOC104097690, LOC104113521, LOC104098692, LOC104096585, LOC104110355, LOC104119284, LOC104117197, LOC104093850, LOC104118855, LOC104113468, LOC104090161, LOC104110489, LOC104117575, LOC104087336, LOC104115464, LOC104085812, LOC104096345, LOC104114237, LOC104116839,
LOC104090701, TRNAR-ACG, LOC104094974, LOC104114531, LOC104091449, LOC104090924, LOC104101324, LOC104098381, LOC104111202, LOC104097642, LOC104108464, LOC104106243, LOC104087909, LOC104089806, LOC104111539, LOC104093815, LOC104115858, LOC104097143, LOC104094220, LOC104113203, LOC104085789, LOC104104320, LOC104090714, LOC104107725, LOC104111897,
LOC104111403, LOC104087534, LOC104105846, LOC104105965, LOC104094826, LOC104100934, LOC104102899, LOC104106731, LOC104109853, LOC104101689, LOC104087912, LOC104109848, LOC104099751, LOC104086418, LOC104115934, LOC104099059, LOC104118812, LOC104121364, LOC104117591, LOC104097657, LOC104098247, LOC104086935, LOC104088668, LOC104109700, LOC104087500,
LOC104103541, LOC104102833, LOC104111755, LOC104107697, LOC104091183, LOC104088559, LOC104087995, LOC104118844, LOC104109049, LOC104115288, LOC104092735, LOC104108670, LOC104101116, LOC104103455, LOC104088989, LOC104100311, LOC104087292, LOC104087045, LOC104098575, LOC104103567, LOC104101827, LOC104105641, LOC104104800, LOC104116769, LOC104116929,
LOC104100171, LOC104091981, LOC104113377, LOC104119619, LOC104098488, LOC104113557, LOC104101913, LOC104105955, LOC104100754, LOC104109626, LOC104106537, LOC104121562, LOC104087406, LOC104085121, LOC104108486, LOC104108568, LOC104121022, LOC104093229, LOC104101207, LOC104119488, LOC104109010, LOC104111732, LOC104097978, LOC104091852, LOC104095447,
LOC104121498, LOC104115348, LOC104112232, LOC104100861, LOC104093033, LOC104104270, LOC104106796, LOC104085841, LOC104109636, LOC104121360, LOC104086883, LOC104113332, LOC104112092, LOC104106159, LOC104107846, LOC104111809, LOC104099504, LOC104119902, LOC104119123, LOC104097538, LOC104084685, LOC104089540, LOC104112477, LOC104098056, LOC104119778,
LOC104095913, LOC104107034, LOC104093773, LOC104107484, LOC104095346, LOC104121255, LOC104118521, LOC104084928, LOC104091064, LOC104102787, LOC104112565, LOC104121235, LOC104094070, LOC104088014, LOC104088376, LOC104096902, LOC104089494, LOC104085868, LOC104085323, LOC104108817, LOC104110451, LOC104084966, LOC104091217, LOC104121524, LOC104108368,
LOC104120762, LOC104108367, LOC104107130, LOC104104865, LOC104116142, LOC104099900, LOC104109627, LOC104086744, LOC104121188, LOC104086286, LOC104085669, LOC104112615, LOC104087451, LOC104096906, LOC104113133, LOC104111537, LOC104102830, LOC104106361, LOC104091967, LOC104111656, LOC104094013, LOC104104985, LOC104108033, LOC104111001, LOC104114200,
LOC104119437, LOC104115069, LOC104114697, LOC104084855, LOC104119543, LOC104108647, LOC104108064, LOC104120725, LOC104112205, LOC104112380, LOC104120234, LOC104100100, LOC104086183, LOC104116662, LOC104118847, LOC104119838, LOC104095918, LOC104119277, LOC104097862, LOC104097809, LOC104102912, LOC104105217, LOC104089611, LOC104110226, LOC104091129,
LOC104102062, LOC104085096, LOC104100536, LOC104092003, LOC104091238, LOC104093874, LOC104103384, LOC104087427, LOC104092167, LOC104085798, LOC104119523, LOC104092019, TRNAR-CCU, LOC104120353, LOC104104867, LOC104092589, LOC104101507, LOC104093736, LOC104117891, LOC104107739, LOC104108216, LOC104105401, LOC104104153, LOC104093709, LOC104100908,
LOC104115864, LOC104117251, LOC104088884, LOC104097441, LOC104106607, LOC104108696, LOC104105158, LOC104120512, LOC104110650, LOC104110797, LOC104088919, LOC104107042, LOC104095917, LOC104112357, LOC104092810, LOC104095046, LOC104090314, LOC104115619, LOC104117144, LOC104095516, LOC104097865, LOC104119494, LOC104088317, LOC104116441, LOC104089131,
LOC104112462, LOC104095667, LOC104098097, LOC104108834, LOC104106962, LOC104105591, LOC104102620, LOC104087871, LOC104089327, LOC104098182, LOC104108377, LOC104103994, LOC104084502, LOC104088667, LOC104120257, LOC104112501, LOC104094443, LOC104113750, LOC104113661, LOC104089743, LOC104090890, LOC104089259, LOC104092138, LOC104103436, LOC104085589,
LOC104089344, LOC104094747, LOC104089363, LOC104099836, LOC104100614, LOC104106284, LOC104104446, LOC104103434, LOC104090487, LOC104121267, LOC104088882, LOC104110102, LOC104103216, LOC104103924, LOC104097521, LOC104101918, LOC104110255, LOC104102248, LOC104107098, LOC104119482, LOC104091096, LOC104104336, LOC104105762, LOC104105523, LOC104103237,
LOC104092654, LOC104089574, LOC104098660, LOC104094066, LOC104090424, LOC104102652, LOC104117469, LOC104091418, LOC104110830, LOC104112666, LOC104113728, LOC104097355, LOC104111480, LOC104101549, LOC104092801, LOC104100520, LOC104120609, LOC104105512, LOC104109414, LOC104113839, LOC104106957, LOC104087509, LOC104115159, LOC104106033, LOC104091880,
LOC104097316, LOC104109463, LOC104105630, LOC104092993, LOC104102210, LOC104104204, LOC104117117, LOC104104012, LOC104100288, LOC104114804, LOC104109849, LOC104095808, LOC104097925, LOC104112848, LOC104103074, LOC104099140, LOC104091282, LOC104104959, LOC104091511, LOC104087376, LOC104098734, LOC104093524, LOC104114984, LOC104092156, LOC104116792,
LOC104111877, LOC104098529, LOC104111043, LOC104117498, LOC104112662, LOC104117058, LOC104087688, LOC104117694, LOC104109561, LOC104084935, LOC104117540, LOC104104211, TRNAF-GAA, LOC104118329, LOC104084487, LOC104102107, LOC104120929, LOC104088917, LOC104095423, LOC104089809, LOC104102930, LOC104108918, LOC104109074, LOC104092356, LOC104111396,
LOC104101537, LOC104095337, LOC104089128, LOC104084991, LOC104092627, LOC104108563, LOC104117468, LOC104111376, LOC104093050, LOC104110228, LOC104099993, LOC104110267, LOC104102221, LOC104092849, LOC104103040, LOC104089253, LOC104096458, LOC104109519, LOC104095428, LOC104104882, LOC104097595, LOC104101408, LOC104093574, LOC104111961, LOC104085824,
LOC104091100, LOC104108779, LOC104097756, LOC104100159, LOC104087493, LOC104118400, LOC104092650, LOC104097618, LOC104117461, TRNAA-CGC, LOC104087494, LOC104117790, LOC104091147, LOC104118999, LOC104097049, LOC104119302, LOC104098757, TRNAM-CAU, LOC104085644, LOC104093385, LOC104092541, LOC104086615, LOC104093499, LOC104096036, LOC104119403,
LOC104102622, LOC104110296, LOC104102338, LOC104099429, LOC104114023, LOC104120120, LOC104094426, LOC104085238, LOC104111381, LOC104092678, LOC104100036, LOC104100832, LOC104096848, LOC104118211, TRNAS-AGA, LOC104102319, LOC104088332, LOC104111718, LOC104098957, LOC104110270, LOC104109916, LOC104102764, LOC104085516, LOC104092628, LOC104101382,
LOC104106376, LOC104120237, LOC104099643, TRNAK-UUU, LOC104114276, LOC104099322, LOC104087385, LOC104120292, LOC104096828, LOC104087463, LOC104094248, LOC104103721, LOC104102837, LOC104097129, LOC104111187, LOC104093735, LOC104097315, LOC104088622, LOC104103649, LOC104090606, LOC104114762, LOC104100615, LOC104116014, LOC104100526, LOC104091874,
LOC104091627, LOC104114896, LOC104119213, LOC104091167, LOC104105575, LOC104114521, LOC104114279, LOC104117408, LOC104120751, LOC104087088, LOC104109591, LOC104103974, LOC104111926, LOC104101182, LOC104121692, LOC104097156, LOC104111673, LOC104117723, LOC104086179, LOC104087037, LOC104089686, LOC104085683, LOC104115216, LOC104091357, LOC104112516,
LOC104115650, LOC104104193, LOC104107096, TRNAA-AGC, LOC104086268, LOC104111711, LOC104099749, LOC104104263, LOC104087368, LOC104100821, LOC104119498, LOC104113093, LOC104086705, LOC104110519, LOC104111329, LOC104091581, LOC104094904, LOC104092764, LOC104117374, LOC104093458, LOC104118835, LOC104117246, LOC104098131, LOC104098620, LOC104092912,
LOC104086320, LOC104121685, LOC104120767, LOC104085947, LOC104108314, LOC104092788, LOC104086227, LOC104110713, LOC104103049, LOC104090789, LOC104118270, LOC104111241, LOC104120760, LOC104106293, LOC104096940, LOC104102472, LOC104113527, LOC104096928, LOC104103454, LOC104092505, LOC104087606, LOC104107535, LOC104120346, LOC104113803, LOC104086988,
LOC104115027, LOC104110702, LOC104104202, LOC104100988, LOC104111988, LOC104118727, LOC104100883, LOC104089342, LOC104109167, LOC104093043, LOC104091246, LOC104113867, LOC104090591, LOC104111614, LOC104092783, LOC104114131, LOC104107835, LOC104114049, LOC104086196, LOC104115624, LOC104100267, LOC104112829, LOC104118575, LOC104104674, LOC104110454,
LOC104093008, LOC104102660, LOC104118264, LOC104114600, LOC104091091, LOC104090748, LOC104116908, LOC104092380, LOC104098900, LOC104093169, LOC104109341, LOC104115961, LOC104109469, LOC104096575, LOC104086327, LOC104120539, LOC104086906, LOC104087158, LOC104105429, LOC104094970, LOC104100604, LOC104110592, LOC104093023, LOC104110436, LOC104086175,
LOC104096252, LOC104097790, TRNAK-CUU, LOC104100242, LOC104100201, LOC104102805, LOC104116591, LOC104101724, LOC104088224, LOC104090221, LOC104084472, LOC104092120, LOC104117266, LOC104091244, LOC104091200, LOC104113289, LOC104098186, LOC104112769, LOC104087892, LOC104092663, LOC104086241, LOC104117090, LOC104118683, LOC104093987, LOC104097236,
LOC104114678, LOC104118684, LOC104115917, LOC104094006, LOC104096629, LOC104090563, LOC104091250, LOC104100241, LOC104098763, TRNAT-AGU, LOC104104206, LOC104097528, LOC104084464, LOC104101723, LOC104105016, LOC104102485, LOC104108335, LOC104084441, LOC104106825, LOC104096993, LOC104117083, LOC104103705, LOC104103205, LOC104104982, LOC104105366,
LOC104120613, LOC104117399, LOC104088527, LOC104116829, LOC104119455, LOC104107925, LOC104103675, LOC104103750, LOC104105998, LOC104119883, LOC104106074, LOC104115156, LOC104115029, LOC104087129, LOC104093817, LOC104118132, LOC104101542, LOC104091979, LOC104113164, LOC104090917, LOC104119789, LOC104102505, LOC104100823, LOC104109931, LOC104100154,
LOC104102143, LOC104092527, LOC104092465, LOC104107133, LOC104116189, LOC104108870, LOC104084853, LOC104107237, LOC104091543, LOC104096516, LOC104100894, LOC104113905, LOC104116529, LOC104103063, LOC104101045, LOC104112288, LOC104117279, LOC104101516, LOC104097587, LOC104104880, LOC104105791, LOC104103852, LOC104088220, LOC104094447, LOC104108616,
LOC104109924, LOC104094732, LOC104100803, LOC104121123, LOC104097391, LOC104120733, LOC104096808, LOC104101084, LOC104094263, LOC104084639, LOC104104490, LOC104112751, LOC104087100, LOC104099971, LOC104101470, LOC104098739, LOC104116731, LOC104100922, LOC104086412, LOC104115311, LOC104118726, LOC104106835, LOC104085078, LOC104094513, LOC104116694,
LOC104116604, LOC104095685, LOC104086941, LOC104101773, LOC104112187, LOC104119052, LOC104121487, LOC104105161, LOC104094607, LOC104085502, LOC104086126, LOC104107005, LOC104113416, LOC104097452, LOC104116831, LOC104088186, LOC104119148, LOC104103337, LOC104106343, LOC104100662, LOC104109947, LOC104112974, LOC104102229, LOC104116163, LOC104096800,
LOC104101850, LOC104098079, LOC104086963, LOC104121161, LOC104116502, LOC104113348, LOC104085942, LOC104115983, LOC104118284, LOC104115965, LOC104091768, LOC104099616, LOC104098835, LOC104096338, LOC104093321, LOC104098393, LOC104096031, LOC104111227, LOC104089329, LOC104097228, LOC104085878, LOC104114193, LOC104117124, LOC104114370, LOC104105387,
LOC104106301, LOC104098892, LOC104088445, LOC104113194, LOC104107002, LOC104120719, LOC104107569, LOC104096117, LOC104115687, LOC104099544, LOC104115353, LOC104119471, LOC104104866, LOC104094717, LOC104106019, LOC104112265, LOC104094477, LOC104108246, LOC104093162, LOC104098173, LOC104111397, LOC104094330, LOC104106342, LOC104096534, LOC104097222,
LOC104115523, LOC104115142, LOC104117170, LOC104092872, LOC104111214, LOC104085324, LOC104104825, LOC104090458, LOC104106516, LOC104087938, LOC104101675, LOC104108242, LOC104092526, LOC104110788, LOC104113567, LOC104104329, LOC104112372, LOC104109106, LOC104115882, LOC104091242, LOC104113637, LOC104097072, LOC104089262, LOC104098664, LOC104101980,
LOC104101122, TRNAG-UCC, LOC104111623, LOC104118303, LOC104105485, LOC104107196, LOC104104722, LOC104090656, LOC104097248, LOC104104342, LOC104094014, LOC104106595, LOC104097035, TRNAE-UUC, LOC104096320, LOC104107440, LOC104119933, LOC104116009, LOC104112069, LOC104093845, LOC104118391

Regulon: LOC104105183 targets
